# Cell cycle organisation > organellar DNA replication > genome stability maintenance > regulatory factor (MSH1)

Organism: Oryza sativa ssp. japonica
Source: MapMan bin assignment (PLAZA 5.0)

Genes assigned to this bin (1):
- LOC4336345 (DNA mismatch repair protein MSH1, mitochondrial)

Identifier: 13.5.8.5
Parent bin: Cell cycle organisation > organellar DNA replication > genome stability maintenance
